MapMan bin: Phytohormones > signalling peptides > CRP (cysteine-rich-peptide) category > EC1 family
Species: Arabidopsis thaliana
Database: MapMan bin assignment (Mercator4 X4, Ensembl Plants 39)
Identifier: 11.10.2.5
Parent bin: Phytohormones > signalling peptides > CRP (cysteine-rich-peptide) category
Child terms with annotated genes: Phytohormones > signalling peptides > CRP (cysteine-rich-peptide) category > EC1 family > EC1 precursor polypeptide (5)

Phytohormones > signalling peptides > CRP (cysteine-rich-peptide) category > EC1 family > EC1 precursor polypeptide (5):
EC1.1, EC1.2, EC1.4, EC1.5, EC1.3
